Organism: Ananas comosus
Source: MapMan bin assignment (PLAZA 5.0)

Subunit 1 (1):
Aco025400

Subunit 2 (1):
Aco007652

MapMan bin: RNA biosynthesis > DNA-dependent RNA polymerase (Pol) complexes > Pol I catalytic components
Identifier: 15.1.1
Parent bin: RNA biosynthesis > DNA-dependent RNA polymerase (Pol) complexes
Child terms with annotated genes: RNA biosynthesis > DNA-dependent RNA polymerase (Pol) complexes > Pol I catalytic components > subunit 1 (1); RNA biosynthesis > DNA-dependent RNA polymerase (Pol) complexes > Pol I catalytic components > subunit 2 (1)
